Organism: Oropetium thomaeum
Source: OthomaeumCyc enzyme list, placed on PMN pathways by enzyme name (computationally predicted pathway/genome database)

Reactions in order:
1. acrolein + NADPH + H+ <=> allyl alcohol + NADP+ (EC 1.1.1.54)
   no enzyme is linked to this step in the database
2. acrolein + NADPH + H+ => 1-propanal + NADP+ (EC 1.3.1)
   no enzyme is linked to this step in the database
3. H+ + methylglyoxal + NADPH => hydroxyacetone + NADP+ (EC 1.1.1.21)
   enzyme: methylglyoxal reductase, encoded by Oropetium_20150105_28338, Oropetium_20150105_15486, Oropetium_20150105_09544, Oropetium_20150105_19971
4. (Z)-3-hexanal + NADPH + H+ => (Z)-hex-3-en-ol + NADP+ (EC 1.1.1)
   enzyme: cis-3-hexenal reducatase, encoded by Oropetium_20150105_28338, Oropetium_20150105_15486, Oropetium_20150105_09544, Oropetium_20150105_19971
5. (E)-2-hexenal + NADPH + H+ => (E)-2-hexenol + NADP+ (EC 1.1.1.2)
   enzyme: trans-2-hexenal reductase, encoded by Oropetium_20150105_28338, Oropetium_20150105_15486, Oropetium_20150105_09544, Oropetium_20150105_19971
6. (E)-2-pentenal + NADPH + H+ => (E)-2-pentenol + NADP+ (EC 1.1.1)
   enzyme: trans-2-pentenal reductase, encoded by Oropetium_20150105_28338, Oropetium_20150105_15486, Oropetium_20150105_09544, Oropetium_20150105_19971
7. trans-4-hexen-3-one + NADPH + H+ => hexan-3-one + NADP+ (EC 1.3.1)
   no enzyme is linked to this step in the database
8. pent-1-en-3-one + NADPH + H+ => 1-pentan-3-one + NADP+ (EC 1.3.1)
   no enzyme is linked to this step in the database
9. but-1-en-3-one + NADPH + H+ => butan-2-one + NADP+ (EC 1.3.1)
   no enzyme is linked to this step in the database
10. (Z)-but-2-enal + NADPH + H+ => 1-butanal + NADP+ (EC 1.3.1)
   no enzyme is linked to this step in the database

Genes (4): Oropetium_20150105_28338, Oropetium_20150105_15486, Oropetium_20150105_09544, Oropetium_20150105_19971

Pathway name: detoxification of reactive carbonyls in chloroplasts

Identifier: PWY-6786
Synonyms: detoxification of small reactive electrophile species in chloroplasts
Pathway class: Metabolic Clusters; Detoxification
Linked pathways: (Z)-3-hexanal -> lipid peroxidation; (E)-2-pentenal -> lipid peroxidation; pent-1-en-3-one -> lipid peroxidation; (E)-2-hexenal -> lipd peroxidation; trans-4-hexen-3-one -> lipid peroxidation; but-1-en-3-one -> lipid peroxidation; (Z)-but-2-enal -> lipid peroxidation; acrolein -> lipid peroxidation
Evidence in the reference record: author statement, experimental
References: PMID 21169366, 19616008

Summary (from the reference record of this pathway):
General Background Oxidative stress in plants often occurs in response to biotic and abiotic stresses. The reactive oxygen species that form under oxidative stress can damage numerous biomolecules, including proteins and lipids. The chloroplast, an organelle often subject to oxidative stress, contains a high proportion of linolenic and linoleic acids in its membrane. When these prevalent fatty acids undergo lipid peroxidation, a variety of short-chain carbonyls may be formed. A subset of these, α,β-unsaturated carbonyls, such as acrolein are known to cause damage to cells and tissues. In chloroplasts, this damage can threaten to disrupt to vital process of photosynthesis [PMID 18538576, 19578873, 12694595]. Therefore, several mechnisms for detoxifying these reactive carbonyl compounds are present in chloroplasts [PMID 21169366]. Glutathione-S-transferase (GST)-based modification of toxic compounds is one robust system that is supported by high levels of glutathione in the chloroplast. But, there is evidence that compounds such as acrolein reduce the rate of photosynthesis when glutathione needed for detoxification in not available to allow the function of several Calvin cycle enzymes [PMID 19578873]. The NADPH-dependent set of reactions depicted in this metabolic cluster provide another means for reducing the toxicity of reactive eletrophilic carbonyl compounds in the chloroplast [PMID 21169366, 19616008]. Similar pathways for detoxification are likely to exist in the mitochondria and cytosol, but, they will be carried out by a set of related enzymes present in those compartments [PMID 21169366]. About This Pathway Two different type of enzymatic activities that can be used to minimize the threat posed by reactive carbonyl compounds are shown in this metabolic cluster. AOR acts to reduce the the unsaturated bond on α,β-unsaturated carbonyls, leading to the production of saturated ketones and aldehydes. Although the action of this enzyme is important, it cannot detoxify the whole assortment of reactive carbonyl compounds on its own. First, it does not show strong activity against α,β-unsaturated carbonyls that have more than 5 carbons. Second, the saturated aldehydes produced by AOR can also be dangerous to the plant. Therefore, additional enzymes with over-lapping substrate specificities, namely, a chloroplastic aldo-keto reductase and chloroplastic aldehyde reductase contribute to the protection of this organelle by reducing the carbonyl groups on toxic compounds to yield the corresponding alcohols [PMID 21169366, 19616008].
